EMBL GEMs Pediococcus claussenii ATCC BAA 344: Coenzymes and prosthetic groups
Organism: Pediococcus claussenii ATCC BAA 344
3 reactions and 2 genes.
The model file names no subsystems; reactions are grouped by the subsystem or pathway that their identifiers have in BiGG, VMH, KEGG or MetaCyc, so a group may be only a fragment of its pathway.

- 2 S-Adenosyl-L-methionine + Uroporphyrinogen III => 2 S-Adenosyl-L-homocysteine + 2 H+ + Dihydrosirohydrochlorin in the cytosol. Uroporphyrinogen methyltransferase (EC 2.1.1.107), encoded by WP_014215811.1.
- NAD+ + Dihydrosirohydrochlorin => H+ + NADH + Sirohydrochlorin in the cytosol. Sirohydrochlorin dehydrogenase  NAD (EC 1.3.1.76), encoded by WP_014215835.1.
- Fe2+ + Sirohydrochlorin => 2 H+ + Siroheme in the cytosol. Sirohydrochlorin ferrochetalase (EC 4.99.1.4), no gene assigned.